Lipoprotein biosynthesis (signal peptide cleavage) in Pectobacterium atrosepticum SCRI1043

Class: Protein modification. Proteins placed by automatic annotation (unreviewed entries).

Other members. Genes: lspA (ECA3875, Q6D0C4)
